Adenosylcobalamin biosynthesis in Micavibrio aeruginosavorus ARL-13

Class: Cofactor biosynthesis. Proteins placed by automatic annotation (unreviewed entries).

Other members. Genes: MICA_1061 (G2KN56)
